Gluconeogenesis in Halodesulfovibrio marinisediminis DSM 17456

Class: Carbohydrate biosynthesis. Proteins placed by automatic annotation (unreviewed entries).

Member: pyruvate, water dikinase (EC 2.7.9.2). Genes: SAMN02745161_0748 (A0A1N6E6M2), SAMN02745161_2728 (A0A1N6IGD3)
  pyruvate + ATP + H2O = phosphoenolpyruvate + AMP + phosphate + 2 H(+) [RHEA:11364]
Member: triose-phosphate isomerase (EC 5.3.1.1). Genes: tpiA (SAMN02745161_0655, A0A1N6E2H9)
  D-glyceraldehyde 3-phosphate = dihydroxyacetone phosphate [RHEA:18585]
